# miR-451 (seed AACCGUU)

Organism: Pan troglodytes
Source: TargetScanHuman 8.0
Method: default predictions from seed matches in 3' UTRs; a lower score predicts stronger repression; sites lie in this species' sequence aligned to the human 3' UTR, and genes are matched by the human symbol

Members: ptr-miR-451 AAACCGUUACCAUUACUGAGUU

Cumulative weighted context++ score -0.4 or lower (4):
- MIF (macrophage migration inhibitory factor)
- TSC1 (TSC complex subunit 1)
- PSMB8 (proteasome 20S subunit beta 8)
- OSR1 (odd-skipped related transcription factor 1)

Score from -0.4 to -0.2 (14):
GK ATF2 C11orf30 VAPA CDKN2D BTBD9 DKFZP779J2370 PMM2 TBX1 AEBP2 PRICKLE2 S1PR2 MEF2D YWHAZ

Score weaker than -0.2, or not scored (10):
CAB39, DBNL, FBXO33, GATAD2B, PSMD11, SZRD1, TOMM22, TRIM66, TTN, VPS18
